# Cell wall organisation > lignin > monolignol conjugation and polymerization > p-coumaroyl-CoA:monolignol transferase (PMT)

Organism: Triticum aestivum
Source: MapMan bin assignment (PLAZA 5.0)

Genes assigned to this bin (6):
LOC123078848, LOC123065535, LOC123190473, LOC123110856, LOC123061752, LOC123180348

Identifier: 21.6.2.1
Parent bin: Cell wall organisation > lignin > monolignol conjugation and polymerization
